Protoheme biosynthesis in Pontibacter flavimaris

Class: Porphyrin-containing compound metabolism. Proteins placed by automatic annotation (unreviewed entries).

Sub-pathway: protoheme from protoporphyrin-IX
Step 1 of 1: protoporphyrin ferrochelatase (EC 4.98.1.1); coproporphyrin ferrochelatase (EC 4.99.1.9). Genes: hemH (A3841_15205, A0A1Q5PG07)
  heme b + 2 H(+) = protoporphyrin IX + Fe(2+) [RHEA:22584]
  Fe-coproporphyrin III + 2 H(+) = coproporphyrin III + Fe(2+) [RHEA:49572]

Not placed at a step:
Member: coproporphyrinogen III oxidase (coproporphyrin-forming) (EC 1.3.3.15). Genes: A3841_00665 (A0A1Q5PBY3)
  coproporphyrinogen III + 3 O2 = coproporphyrin III + 3 H2O2 [RHEA:43436]
